Organism: Anthoceros agrestis
Source: MapMan bin assignment (PLAZA 5.0)

Exocyst-associated SCD complex (1):
AagrBONN_evm.TU.Sc2ySwM_368.2777

Regulatory protein (1):
AagrBONN_evm.TU.Sc2ySwM_344.1263

Regulatory protein (1):
AagrBONN_evm.TU.Sc2ySwM_368.2341

MapMan bin: Vesicle trafficking > exocytic trafficking > exocytosis regulation
Identifier: 22.5.2
Parent bin: Vesicle trafficking > exocytic trafficking
Child terms with annotated genes: Vesicle trafficking > exocytic trafficking > exocytosis regulation > Exocyst-associated SCD complex (1); Vesicle trafficking > exocytic trafficking > exocytosis regulation > regulatory protein (SCAMP) (1); Vesicle trafficking > exocytic trafficking > exocytosis regulation > regulatory protein (NERD1) (1)
